Pathway: Sulfur relay system - Pyricularia pennisetigena
KEGG pathway ppei04122
Organism: Pyricularia pennisetigena (Eukaryotes > Fungi > Ascomycetes > Sordariomycetes)
Genes are placed on KEGG's reference pathway by orthology. The organism may not use every step.
Class: Genetic Information Processing > Folding, sorting and degradation

Interactions and regulation (reference wiring, genes placed by orthology)
  PpBr36_08370 [iscS] activates PpBr36_04567 [TST].
  PpBr36_04567 [TST] activates PpBr36_05058 [MOCS3].
  PpBr36_08370 [iscS] activates PpBr36_05058 [MOCS3].
  PpBr36_04455 [URM1] activates PpBr36_05058 [MOCS3] and PpBr36_09719 [AHP1].
  PpBr36_09430 [MOCS2B] binds PpBr36_05058 [MOCS3] and PpBr36_07668 [MOCS2A].

Genes
  PpBr36_08370: hypothetical protein [K04487; EC 2.8.1.7]
  PpBr36_04567: hypothetical protein [K01011; EC 2.8.1.1, 2.8.1.2]
  PpBr36_04455: hypothetical protein [K12161]
  PpBr36_05058: hypothetical protein [K11996; EC 2.7.7.80, 2.8.1.11]
  PpBr36_05994: uncharacterized protein [K14169]
  PpBr36_09719: uncharacterized protein [K14171; EC 1.11.1.24]
  PpBr36_07668: hypothetical protein [K21232]
  PpBr36_09430: uncharacterized protein [K03635; EC 2.8.1.12]
  PpBr36_00581: hypothetical protein [K03639; EC 4.1.99.22]
